# Sulfoquinovose metabolism - Massilia varians
KEGG pathway mvar00566
Organism: Massilia varians (Prokaryotes > Bacteria > Betaproteobacteria > Massilia)
Genes are placed on KEGG's reference pathway by orthology. The organism may not use every step.

Reactions
* D-Glucose 1-phosphate => UDP-glucose. UTP + D-Glucose 1-phosphate <=> Diphosphate + UDP-glucose (R00289, EC 2.7.7.9). Catalysed by UTP---glucose-1-phosphate uridylyltransferase: MasN3_17150.
* (2R)-3-Sulfolactate <=> 3-Sulfopyruvate. (2R)-3-Sulfolactate + NAD+ <=> 3-Sulfopyruvate + NADH + H+ (R07136, EC 1.1.1.37). Catalysed by malate dehydrogenase: mdH (MasN3_37960).
